A KEGG organism pathway
Organism: Peromyscus leucopus (white-footed mouse) (Eukaryotes > Animals > Mammals > Rodents)
Derived from the reference map by orthology, which does not show that the pathway is active here.

Reactions:
- Riboflavin => FMN. ATP + Riboflavin <=> ADP + FMN (R00549, EC 2.7.1.26). Catalysed by riboflavin kinase: 114681456, Rfk (114696919).
- FMN => FAD. ATP + FMN <=> Diphosphate + FAD (R00161, EC 2.7.7.2). Catalysed by FAD synthetase: Flad1 (114707871).
- FMN => Riboflavin. FMN + H2O <=> Riboflavin + Orthophosphate (R00548, EC 3.1.3.2). Catalysed by tartrate-resistant acid phosphatase type 5: Acp5 (114695261); low molecular weight phosphotyrosine protein phosphatase: Acp1 (114683240), 114683985, 114688175, 114699378; lysosomal acid phosphatase: Acp2 (114699686).
- Riboflavin => Reduced riboflavin. Reduced riboflavin + NADP+ <=> Riboflavin + NADPH + H+ (R05707, EC 1.5.1.30). Catalysed by biliverdin reductase / flavin reductase: Blvrb (114681553).
- FAD => FMN. FAD + H2O <=> AMP + FMN (R00160, EC 3.6.1.9). Catalysed by ectonucleotide pyrophosphatase/phosphodiesterase family member 1/3: Enpp3 (114698624), Enpp1 (114698625).
- FAD => FADH2. FAD + NADPH + H+ <=> FADH2 + NADP+ (R09520, EC 1.5.1.30). Catalysed by biliverdin reductase / flavin reductase: Blvrb.

This pathway is Riboflavin metabolism - Peromyscus leucopus (white-footed mouse).
KEGG pathway pleu00740
Class: Metabolism > Metabolism of cofactors and vitamins
